# Riboflavin metabolism - Candidatus Planktophila vernalis
KEGG pathway pvn00740
Organism: Candidatus Planktophila vernalis (Prokaryotes > Bacteria > Actinomycetota > Planktophila)
Projected from a reference pathway through KEGG orthologs, so not all of it need apply to this organism.
Class: Metabolism > Metabolism of cofactors and vitamins

Riboflavin biosynthesis, plants and bacteria, GTP => riboflavin/FMN/FAD (module M00125, partly present)
1) GTP => 2,5-Diamino-6-(5-phospho-D-ribosylamino)pyrimidin-4(3H)-one. GTP + 4 H2O <=> Formate + 2,5-Diamino-6-(5-phospho-D-ribosylamino)pyrimidin-4(3H)-one + 2 Orthophosphate (R00425, EC 3.5.4.25). Catalysed by 3,4-dihydroxy 2-butanone 4-phosphate synthase / GTP cyclohydrolase II: A7sIIA15_04570.
2) 2,5-Diamino-6-(5-phospho-D-ribosylamino)pyrimidin-4(3H)-one => 5-Amino-6-(5'-phosphoribosylamino)uracil. 2,5-Diamino-6-(5-phospho-D-ribosylamino)pyrimidin-4(3H)-one + H2O <=> 5-Amino-6-(5'-phosphoribosylamino)uracil + Ammonia (R03459, EC 3.5.4.26). Catalysed by diaminohydroxyphosphoribosylaminopyrimidine deaminase / 5-amino-6-(5-phosphoribosylamino)uracil reductase: A7sIIA15_04580.
3) 5-Amino-6-(5'-phosphoribosylamino)uracil => 5-Amino-6-(5'-phospho-D-ribitylamino)uracil. 5-Amino-6-(5'-phospho-D-ribitylamino)uracil + NADP+ <=> 5-Amino-6-(5'-phosphoribosylamino)uracil + NADPH + H+ (R03458, EC 1.1.1.193). Catalysed by diaminohydroxyphosphoribosylaminopyrimidine deaminase / 5-amino-6-(5-phosphoribosylamino)uracil reductase: A7sIIA15_04580.
4) 5-Amino-6-(5'-phospho-D-ribitylamino)uracil => 5-Amino-6-(1-D-ribitylamino)uracil. Reaction R07280. No gene is listed for this step.
5) New starting compound: D-Ribulose 5-phosphate => L-3,4-Dihydroxybutan-2-one 4-phosphate. D-Ribulose 5-phosphate <=> L-3,4-Dihydroxybutan-2-one 4-phosphate + Formate (R07281, EC 4.1.99.12). Catalysed by 3,4-dihydroxy 2-butanone 4-phosphate synthase / GTP cyclohydrolase II: A7sIIA15_04570.
6) 5-Amino-6-(1-D-ribitylamino)uracil + L-3,4-Dihydroxybutan-2-one 4-phosphate => 6,7-Dimethyl-8-(D-ribityl)lumazine. 5-Amino-6-(1-D-ribitylamino)uracil + L-3,4-Dihydroxybutan-2-one 4-phosphate <=> 6,7-Dimethyl-8-(D-ribityl)lumazine + 2 H2O + Orthophosphate (R04457, EC 2.5.1.78). Catalysed by 6,7-dimethyl-8-ribityllumazine synthase: A7sIIA15_04565.
7) 6,7-Dimethyl-8-(D-ribityl)lumazine => Riboflavin. 2 6,7-Dimethyl-8-(D-ribityl)lumazine <=> Riboflavin + 5-Amino-6-(1-D-ribitylamino)uracil (R00066, EC 2.5.1.9). Catalysed by riboflavin synthase: A7sIIA15_04575.
8) Riboflavin => FMN. ATP + Riboflavin <=> ADP + FMN (R00549, EC 2.7.1.26). Catalysed by riboflavin kinase / FMN adenylyltransferase: A7sIIA15_02550.
9) FMN => FAD. ATP + FMN <=> Diphosphate + FAD (R00161, EC 2.7.7.2). Catalysed by riboflavin kinase / FMN adenylyltransferase: A7sIIA15_02550.
